One subsystem of 9544 (GEMsforTrophicLevels), a genome-scale metabolic model of Macaca mulatta: 238 reactions and 85 genes (part 1 of 2).

reaction | equation | compartment | EC | gene rule | PMID
HMR_1581 | cholesterol + H+ + NADPH + O2 → 7alpha-hydroxycholesterol + H2O + NADP+ | endoplasmic reticulum | 1.14.13.17 | CYP7A1 | 1591235, 2106520, 7288293
HMR_1584 | 7alpha-hydroxycholesterol + NAD+ → 7alpha-hydroxycholest-4-en-3-one + H+ + NADH | endoplasmic reticulum | 1.1.1.181 | HSD3B7 | -
HMR_1589 | 7alpha-hydroxycholest-4-en-3-one + H+ + NADPH + O2 → 7alpha,12alpha-dihydroxycholest-4-en-3-one + H2O + NADP+ | endoplasmic reticulum | 1.14.13.95 | CYP8B1 | 1591235, 6806291
HMR_1590 | 7alpha-hydroxycholest-4-en-3-one + H+ + NADH + O2 → 7alpha,12alpha-dihydroxycholest-4-en-3-one + H2O + NAD+ | endoplasmic reticulum | 1.14.13.95 | CYP8B1 | -
Cholest-5-Ene-3Beta, 7Alpha-Diol:NAD+ 3-Oxidoreductase Bile Acid Biosynthesis | 25-hydroxycholesterol + NADP+ ⇌ 7alpha-hydroxycholest-4-en-3-one + H+ + NADPH | endoplasmic reticulum | 1.1.1.181 | HSD3B7 | 12679481
HMR_1585 | 7alpha-hydroxycholesterol + NADP+ → 7alpha-hydroxycholest-4-en-3-one + H+ + NADPH | endoplasmic reticulum | 1.1.1.181 | HSD3B7 | 12679481
HMR_1595 | 7alpha,12alpha-dihydroxycholest-4-en-3-one + H+ + NADPH → 7alpha,12alpha-dihydroxy-5beta-cholestan-3-one + NADP+ | cytosol | 1.3.1.3, 1.3.99.6 | AKR1D1 | 7508385
HMR_1599 | 7alpha,12alpha-dihydroxy-5beta-cholestan-3-one + H+ + NADPH → 5beta-cholestan-3alpha,7alpha,12alpha-triol + NADP+ | cytosol | 1.1.1.50, 1.1.1.213 | ENSMMUG00000023282 | 1591235, 3459552
HMR_1604 | 5beta-cholestan-3alpha,7alpha,12alpha-triol + H+ + NADPH + O2 → 5beta-cholestane-3alpha,7alpha,12alpha,26-tetrol + H2O + NADP+ | cytosol | 1.14.13.15 | CYP27A1 | 1591235, 271969, 4026854, 7077149
HMR_1608 | 5beta-cholestane-3alpha,7alpha,12alpha,26-tetrol + NAD+ → 3alpha,7alpha,12alpha-trihydroxy-5beta-cholestan-26-al + H+ + NADH | cytosol | 1.14.13.15 | CYP27A1 | 1591235, 6338006
HMR_1611 | 3alpha,7alpha,12alpha-trihydroxy-5beta-cholestan-26-al + H2O + NAD+ → 3alpha,7alpha,12alpha-trihydroxy-5beta-cholestanate + 2 H+ + NADH | cytosol | 1.14.13.15 | CYP27A1 | 1591235, 5723340, 5914340
Cholate Coenzyme A Ligase | 3alpha,7alpha,12alpha-trihydroxy-5beta-cholestanate + ATP + CoA → 25(R)THCA-CoA + AMP + PPi | cytosol | 6.2.1.7 | SLC27A2 or SLC27A5 | 10479480, 10749848, 11980911
RE2626 | H2O + NADP+ + 3alpha,7alpha,12alpha-trihydroxy-5beta-cholestan-27-al ⇌ 3alpha,7alpha,12alpha-trihydroxy-5beta-cholestanate + 2 H+ + NADPH | cytosol | - | - | 9210654, 9660774
Aldehyde Dehydrogenase (NAD+) | 3alpha,7alpha,12alpha-trihydroxy-5beta-cholestanate + 2 H+ + NADH ⇌ H2O + NAD+ + 3alpha,7alpha,12alpha-trihydroxy-5beta-cholestan-27-al | cytosol | 1.2.1.3 | ALDH3A1 or ALDH9A1 | 1591235
RE3252 | 5beta-cholestane-3alpha,7alpha,12alpha,27,27-pentaol ⇌ H2O + 3alpha,7alpha,12alpha-trihydroxy-5beta-cholestan-27-al | cytosol | - | - | 9210654, 9660774
HMR_1803 | 3alpha,7alpha,12alpha-trihydroxy-5beta-cholestan-26-al + H+ + NADH ⇌ 5beta-cholestane-3alpha,7alpha,12alpha,27-tetraol + NAD+ | cytosol | 1.14.13.15 | CYP27A1 | 9660774
HMR_1804 | 5beta-cholestane-3alpha,7alpha,12alpha,27-tetraol + H+ + NADPH + O2 → 5beta-cholestane-3alpha,7alpha,12alpha,27,27-pentaol + H2O + NADP+ | cytosol | 1.14.13.- | LOC678688 or CYP27A1 or CYP2E1 or ENSMMUG00000055298 | 9210654, 9660774
RE3251 | 5beta-cholestane-3alpha,7alpha,12alpha,26-tetrol + H+ + NADPH + O2 → 5beta-cholestane-3alpha,7alpha,12alpha,27,27-pentaol + H2O + NADP+ | cytosol | - | - | 9210654, 9660774
Quinine 3-Monooxygenase | 5beta-cholestan-3alpha,7alpha,12alpha-triol + H+ + NADPH + O2 → H2O + NADP+ + 5beta-cholestane-3alpha,7alpha,12alpha,25-tetrol | cytosol | 1.14.13.67 | - | 10706592, 11454857, 9931427
Quinine 3-Monooxygenase | H+ + NADPH + O2 + 5beta-cholestane-3alpha,7alpha,12alpha,25-tetrol → H2O + NADP+ + 5beta-cholestane-3alpha,7alpha,12alpha,23,25-pentol | cytosol | 1.14.13.67 | - | 10706592, 11454857, 9931427
Quinine 3-Monooxygenase | H+ + NADPH + O2 + 5beta-cholestane-3alpha,7alpha,12alpha,25-tetrol → H2O + NADP+ + 5beta-cholestane-3alpha,7alpha,12alpha,24r,25-pentol | cytosol | 1.14.13.67 | - | 10706592, 11454857, 9931427
Quinine 3-Monooxygenase | H+ + NADPH + O2 + 5beta-cholestane-3alpha,7alpha,12alpha,25-tetrol → H2O + NADP+ + 5beta-cholestane-3alpha,7alpha,12alpha,25,27-pentol | cytosol | 1.14.13.67 | - | 10706592, 11454857, 9931427
HMR_1605 | 5beta-cholestan-3alpha,7alpha,12alpha-triol + H+ + NADPH + O2 → 5beta-cholestane-3alpha,7alpha,12alpha,26-tetrol + H2O + NADP+ | mitochondria | 1.14.13.15 | CYP27A1 | 1708392, 2019602, 9660774
HMR_1609 | 5beta-cholestane-3alpha,7alpha,12alpha,26-tetrol + NAD+ → 3alpha,7alpha,12alpha-trihydroxy-5beta-cholestan-26-al + H+ + NADH | mitochondria | 1.14.13.15 | CYP27A1 | -
HMR_1613 | 3alpha,7alpha,12alpha-trihydroxy-5beta-cholestan-26-al + NADH + O2 → 3alpha,7alpha,12alpha-trihydroxy-5beta-cholestanate + H2O + NAD+ | mitochondria | 1.14.13.15 | CYP27A1 | -
RE2626M | 3alpha,7alpha,12alpha-trihydroxy-5beta-cholestan-27-al + H2O + NADP+ ⇌ 3alpha,7alpha,12alpha-trihydroxy-5beta-cholestanate + 2 H+ + NADPH | mitochondria | - | CYP27A1 | 9210654, 9660774
Aldehyde Dehydrogenase (NAD+) | 3alpha,7alpha,12alpha-trihydroxy-5beta-cholestanate + 2 H+ + NADH → 3alpha,7alpha,12alpha-trihydroxy-5beta-cholestan-27-al + H2O + NAD+ | mitochondria | 1.2.1.3 | ALDH1B1 or ALDH7A1 | 1591235
HMR_1806 | 3alpha,7alpha,12alpha-trihydroxy-5beta-cholestan-27-al + H+ + NADH ⇌ 5beta-cholestane-3alpha,7alpha,12alpha,27-tetraol + NAD+ | mitochondria | 1.14.13.15 | CYP27A1 | 9660774
HMR_1802 | 5beta-cholestan-3alpha,7alpha,12alpha-triol + H+ + NADPH + O2 ⇌ 5beta-cholestane-3alpha,7alpha,12alpha,27-tetraol + H2O + NADP+ | mitochondria | 1.14.13.- | LOC678688 or CYP27A1 or CYP2E1 or ENSMMUG00000055298 | 9660774, 9210654
HMR_1805 | 5beta-cholestane-3alpha,7alpha,12alpha,27-tetraol + H+ + NADPH + O2 → 5beta-cholestane-3alpha,7alpha,12alpha,27,27-pentaol + H2O + NADP+ | mitochondria | 1.14.13.- | LOC678688 or CYP27A1 or CYP2E1 or ENSMMUG00000055298 | 9210654, 9660774
Cholestanetriol 26-Monooxygenase | 3alpha,7alpha,12alpha-trihydroxy-5beta-cholestan-27-al + H2O ⇌ 5beta-cholestane-3alpha,7alpha,12alpha,27,27-pentaol | mitochondria | 1.14.13.15 | CYP27A1 | 9210654, 9660774
RE2625M | 5beta-cholestane-3alpha,7alpha,12alpha,26-tetrol + NAD+ ⇌ 3alpha,7alpha,12alpha-trihydroxy-5beta-cholestan-27-al + H+ + NADH | mitochondria | 1.14.13.67 | CYP27A1 | 9660774
HMR_1614 | 3alpha,7alpha,12alpha-trihydroxy-5beta-cholestan-26-al + NADPH + O2 → 3alpha,7alpha,12alpha-trihydroxy-5beta-cholestanate + H2O + NADP+ | mitochondria | 1.14.13.15 | CYP27A1 | 1708392, 9660774
HMR_1610 | 5beta-cholestane-3alpha,7alpha,12alpha,26-tetrol + NADP+ → 3alpha,7alpha,12alpha-trihydroxy-5beta-cholestan-26-al + H+ + NADPH | mitochondria | 1.14.13.15 | CYP27A1 | 1708392, 9660774
RE3251 | 5beta-cholestane-3alpha,7alpha,12alpha,26-tetrol + H+ + NADPH + O2 → 5beta-cholestane-3alpha,7alpha,12alpha,27,27-pentaol + H2O + NADP+ | mitochondria | - | CYP27A1 | 9210654, 9660774
HMR_1624 | 3alpha,7alpha,12alpha-trihydroxy-5beta-cholestanate + ATP + CoA → 25(R)THCA-CoA + AMP + PPi | endoplasmic reticulum | 6.2.1.7 | SLC27A2 or SLC27A5 | 10198260, 3183523, 8301225
HMR_1625 | 3alpha,7alpha,12alpha-trihydroxy-5beta-cholestanate + ATP + CoA → 25(R)THCA-CoA + AMP + PPi | peroxisome | 6.2.1.7 | SLC27A2 or SLC27A5 | -
Acyl Coenzyme A Oxidase | 25(S)THCA-CoA + O2 → 3alpha,7alpha,12alpha-trihydroxy-5beta-cholest-24-enoyl-CoA + H2O2 | mitochondria | 1.3.3.6, 1.17.99.- | ACOX3 or ACOX1 | 10709654
HMR_1638 | 25(S)THCA-CoA + FADH2 + O2 → 3alpha,7alpha,12alpha-trihydroxy-5beta-cholest-24-enoyl-CoA + FAD + 2 H2O | peroxisome | 1.3.3.6, 1.17.99.- | ACOX3 or ACOX1 | -
HMR_1642 | 3alpha,7alpha,12alpha-trihydroxy-5beta-cholest-24-enoyl-CoA + H2O → (24R,25R)3alpha,7alpha,12alpha,24-tetrahydroxy-5beta-cholestanoyl-CoA | peroxisome | 4.2.1.107 | ACAA1 and ENSMMUG00000017685 and EHHADH | 8902629
HMR_1646 | (24R,25R)3alpha,7alpha,12alpha,24-tetrahydroxy-5beta-cholestanoyl-CoA + NAD+ → 3alpha,7alpha,12alpha-trihydroxy-5beta-24-oxocholestanoyl-CoA + H+ + NADH | peroxisome | 1.1.1.35, 1.1.1.211 | ACAA1 and ENSMMUG00000017685 and EHHADH | 11330072
HMR_1652 | 3alpha,7alpha,12alpha-trihydroxy-5beta-24-oxocholestanoyl-CoA + CoA → choloyl-CoA + propanoyl-CoA | peroxisome | 2.3.1.176, 2.3.1.16 | ACAA1 or MYO5B or SCP2 | 1121274, 11356164, 6378901
HMR_1663 | choloyl-CoA + H2O → cholate + CoA + H+ | peroxisome | 3.1.2.27 | ACOT8 | 11454857, 10944470, 10817395, 11673457
HMR_1667 | choloyl-CoA + taurine → CoA + taurocholate | peroxisome | 2.3.1.65 | BAAT | 10884298, 12239217, 12543708, 15026425, 3741411, 6884990
Bile Acid Coenzyme A: Amino Acid N-Acyltransferase | choloyl-CoA + glycine → CoA + glycocholate | peroxisome | 2.3.1.65 | BAAT | -
Hydroxysteroid (17-Beta) Dehydrogenase 4 | 3alpha,7alpha,12alpha-trihydroxy-5beta-cholest-24-enoyl-CoA + H+ + NADPH + O2 → 3alpha,7alpha,12alpha-trihydroxy-5beta-24-oxocholestanoyl-CoA + H2O + NADP+ | peroxisome | 3.10.1.1 | ENSMMUG00000017685 | -
HMR_1639 | 25(S)THCA-CoA + O2 → 3alpha,7alpha,12alpha-trihydroxy-5beta-cholest-24-enoyl-CoA + H2O2 | peroxisome | 1.3.3.6, 1.17.99.- | ACOX3 or ACOX1 | 11356170, 8943006
Propanoyl Coenzyme A C-Acyltransferase | 3alpha,7alpha,12alpha-trihydroxy-5beta-24-oxocholestanoyl-CoA + CoA → choloyl-CoA + propanoyl-CoA | mitochondria | 2.3.1.176, 2.3.1.16 | ACAA1 or MYO5B or SCP2 | 1121274, 11356164, 6378901
HMR_1662 | choloyl-CoA + H2O → cholate + CoA + H+ | mitochondria | 3.1.2.27 | ACOT8 | 11454857, 10944470, 10817395, 11673457
HMR_3799 | H2O + propanoyl-CoA → CoA + H+ + propanoate | mitochondria | 3.1.2.2 | ACOT7 or ENSMMUG00000006855 or BAAT | 11013297
Propionyl Coenzyme A C2-Trimethyltridecanoyltransferase | CoA + O2 + 25(R)DHCA-CoA ⇌ H2O + propanoyl-CoA + chenodeoxycholoyl-CoA | mitochondria | 2.3.1.154 | SCP2 | 10706581
Palmitoyl Coenzyme A Hydrolase | H2O + chenodeoxycholoyl-CoA ⇌ CoA + H+ + Chenodeoxycholate | mitochondria | 3.1.2.2 | ACOT7 | 10817395, 10944470, 11454857, 11673457
HMR_1659 | ATP [cytosol] + choloyl-CoA [cytosol] + H2O [cytosol] → ADP [cytosol] + choloyl-CoA [peroxisome] + H+ [cytosol] + Pi [cytosol] | several | - | SRPK3 or IDH3G or SSR4 or PDZD4 or L1CAM or PNCK or SLC6A8 or BCAP31 or ABCD1 or DUSP9 | 18619829
HMR_1660 | choloyl-CoA + H2O → cholate + CoA + H+ | cytosol | 3.1.2.27 | ACOT8 | 10884298
HMR_1830 | cholate + H2O + NADP+ → 3alpha,12alpha-dihydroxy-5beta-cholanate + H+ + NADPH + O2 | cytosol | 1.14.13.17 | CYP7A1 | 12393855, 11344576
HMR_1832 | 3alpha,12alpha-dihydroxy-5beta-cholanate + ATP + CoA ⇌ AMP + deoxycholoyl-CoA + PPi | cytosol | 6.2.1.7 | SLC27A2 or SLC27A5 | 6639941
HMR_1835 | CoA + H+ + taurodeoxycholate ⇌ deoxycholoyl-CoA + taurine | cytosol | 2.3.1.65 | BAAT | 11980911, 10884298
HMR_10069 | deoxycholoyl-CoA + glycine → CoA + glycodeoxycholate | cytosol | - | - | -
Glycodeoxycholate Amidohydrolase | 3alpha,12alpha-dihydroxy-5beta-cholanate + glycine + H+ ⇌ glycodeoxycholate + H2O | cytosol | 3.5.1.24 | - | -
Glycodeoxycholic acid sulfotransferase | glycodeoxycholate + PAPS → H+ + PAP + Glycodeoxycholic acid 3-sulfate | cytosol | 2.8.2.14 | SULT2A1 | 16949895, 19131563, 25210150
HMR_1843 | PAPS + taurolithocholate ⇌ H+ + PAP + sulfotaurolithocholate | cytosol | 2.8.2.14 | SULT2A1 | -
HMR_1668 | choloyl-CoA + taurine → CoA + taurocholate | cytosol | 2.3.1.65 | BAAT | 10884298, 12239217, 12543708, 15026425, 3741411, 6884990
Taurocholic acid sulfotransferase | PAPS + taurocholate → H+ + PAP + Taurocholic acid 3-sulfate | cytosol | 2.8.2.14 | SULT2A1 | 16949895, 19131563, 25210150
HMR_1723 | chenodeoxycholoyl-CoA + taurine → CoA + taurochenodeoxycholate | cytosol | 2.3.1.65 | BAAT | 12810727, 6884990
Taurochenodeoxycholic acid sulfotransferase | PAPS + taurochenodeoxycholate → H+ + PAP + Taurochenodeoxycholic acid 3-sulfate | cytosol | 2.8.2.14 | SULT2A1 | 16949895, 19131563, 25210150
HMR_1841 | AMP + H+ + PPi + taurolithocholate ⇌ ATP + lithocholate + taurine | cytosol | 6.2.1.-, 2.3.1.65 | BAAT | 11980911
HMR_1839 | H+ + lithocholate + NADPH + O2 → 3alpha,12alpha-dihydroxy-5beta-cholanate + H2O + NADP+ | cytosol | 1.14.13.95 | CYP8B1 | 11980911
UDP-Glucuronosyltransferase (UGT) cytosolic (deoxycholic acid) | 3alpha,12alpha-dihydroxy-5beta-cholanate + UDP-glucuronate → UDP + Deoxycholic acid-24glucuronide, CDA-24G | cytosol | 2.4.1.17 | LOC720405 or ENSMMUG00000012355 | 23756265, 21995321
UDP-Glucuronosyltransferase (UGT) cytosolic (deoxycholic acid) | 3alpha,12alpha-dihydroxy-5beta-cholanate + UDP-glucuronate → UDP + Deoxycholic acid-3glucuronide, CDA-3G | cytosol | 2.4.1.17 | LOC720405 or ENSMMUG00000012355 | 23756265, 21995321
Deoxycholic acid sulfotransferase | 3alpha,12alpha-dihydroxy-5beta-cholanate + PAPS → H+ + PAP + Deoxycholic acid 3-sulfate | cytosol | 2.8.2.14 | SULT2A1 | 16949895, 19131563, 25210150
HMR_1844 | AMP + glycolithocholate + H+ + PPi ⇌ ATP + glycine + lithocholate | cytosol | 6.2.1.-, 2.3.1.65 | BAAT | 11980911
HMR_1670 | choloyl-CoA + glycine → CoA + glycocholate | cytosol | 2.3.1.65 | BAAT | 10884298, 12239217, 12543708, 15026425, 3741411, 6884990
Glycocholic acid sulfotransferase | glycocholate + PAPS → H+ + PAP + Glycocholic acid 3-sulfate | cytosol | 2.8.2.14 | SULT2A1 | 16949895, 19131563, 25210150
HMR_1722 | chenodeoxycholoyl-CoA + glycine → CoA + glycochenodeoxycholate | cytosol | 2.3.1.65 | BAAT | 12810727, 6884990
Glycochenodeoxycholic acid sulfotransferase | glycochenodeoxycholate + PAPS → H+ + PAP + Glycochenodeoxycholic acid 3-sulfate | cytosol | 2.8.2.14 | SULT2A1 | 16949895, 19131563, 25210150
Formation of Glycoursodeoxycholate | glycine + Ursodeoxycholyl Coenzyme A → CoA + glycoursodeoxycholate | cytosol | - | BAAT | 11344576, 6631218
Transport of Bile Acid, Glycoursodeoxycholate, Active Transport | ATP [cytosol] + glycoursodeoxycholate [cytosol] + H2O [cytosol] → ADP [cytosol] + glycoursodeoxycholate [extracellular] + H+ [cytosol] + Pi [cytosol] | several | - | ABCC3 or ABCC11 or ABCB11 | 19498215
Glycoursodeoxycholic acid sulfotransferase | glycoursodeoxycholate + PAPS → H+ + PAP + Glycoursodeoxycholic acid 3-sulfate | cytosol | 2.8.2.14 | SULT2A1 | 16949895, 19131563, 25210150
HMR_10108 | glycine + hyocholoyl-CoA → CoA + H+ + glycohyocholic acid | cytosol | - | - | 12810727, 6884990
HMR_10114 | glycine + dehydrocholoyl-CoA → CoA + H+ + glycodehydrocholic acid | cytosol | - | - | 12810727, 6884990
HMR_10124 | glycine + hyodeoxycholoyl-CoA → CoA + H+ + glycohyodeoxycholic acid | cytosol | - | - | -
HMR_10131 | glycine + ursodeoxycholoyl-CoA → CoA + glycoursodeoxycholate | cytosol | - | - | -
UDP-Glucuronosyltransferase (UGT) cytosolic (lithocholic acid) | lithocholate + UDP-glucuronate → UDP + Lithocholic acid-24glucuronide, CDCA-24G | cytosol | 2.4.1.17 | LOC720405 or ENSMMUG00000012355 or UGT2A3 | 17058234, 23756265, 25210150
UDP-Glucuronosyltransferase (UGT) cytosolic (lithocholic acid) | lithocholate + UDP-glucuronate → UDP + Lithocholic acid-3glucuronide, CDCA-3G | cytosol | 2.4.1.17 | LOC720405 or ENSMMUG00000012355 or UGT2A3 | 17058234, 23756265, 25210150, 16749861, 10529008, 21995321
Lithocholic acid sulfotransferase | lithocholate + PAPS → H+ + PAP + Lithocholic acid 3-sulfate | cytosol | 2.8.2.14 | SULT2A1 | 16949895, 19131563, 25210150
HMR_3911 | H+ + NADH + taurine ⇌ H2O + hypotaurine + NAD+ | cytosol | 1.8.1.3 | - | 13979247, 16680556, 7295801
HMR_8759 | 2 hypotaurine + O2 → 2 taurine | cytosol | - | - | -
Formation of Tauroursodeoxycholate | taurine + Ursodeoxycholyl Coenzyme A → CoA + tauroursodeoxycholate | cytosol | - | BAAT | 11344576, 6631218
Transport of Bile Acid, Tauroursodeoxycholate, Active Transport | ATP [cytosol] + H2O [cytosol] + tauroursodeoxycholate [cytosol] → ADP [cytosol] + H+ [cytosol] + Pi [cytosol] + tauroursodeoxycholate [extracellular] | several | - | ABCC3 or ABCC11 or ABCB11 | 19498215
Tauroursodeoxycholic acid sulfotransferase | PAPS + tauroursodeoxycholate → H+ + PAP + Tauroursodeoxycholic acid 3-sulfate | cytosol | 2.8.2.14 | SULT2A1 | 16949895, 19131563, 25210150
HMR_10093 | taurine + alpha-muricholoyl-CoA → CoA + H+ + tauro-alpha-muricholic acid | cytosol | - | - | 12810727, 6884990
HMR_10096 | taurine + beta-muricholoyl-CoA → CoA + H+ + tauro-beta-muricholic acid | cytosol | - | - | 12810727, 6884990
HMR_10099 | taurine + omega-muricholoyl-CoA → CoA + H+ + tauro-omega-muricholic acid | cytosol | - | - | 12810727, 6884990
HMR_10107 | taurine + hyocholoyl-CoA → CoA + H+ + taurohyocholic acid | cytosol | - | - | 12810727, 6884990
HMR_10113 | taurine + dehydrocholoyl-CoA → CoA + H+ + taurodehydrocholic acid | cytosol | - | - | 12810727, 6884990
HMR_10123 | taurine + hyodeoxycholoyl-CoA → CoA + H+ + tauro-hyodeoxycholic acid | cytosol | - | - | -
HMR_10130 | taurine + ursodeoxycholoyl-CoA → CoA + tauroursodeoxycholate | cytosol | - | - | -
UDP-Glucuronosyltransferase (UGT) cytosolic (cholic acid) | cholate + UDP-glucuronate → UDP + Cholic acid-24glucuronide, CA-24G | cytosol | 2.4.1.17 | LOC720405 | 10529008, 8244999, 21995321, 23756265
Cholic acid sulfotransferase | cholate + PAPS → H+ + PAP + Cholic acid 3-sulfate | cytosol | 2.8.2.14 | SULT2A1 | 16949895, 19131563, 25210150
HMR_1682 | 5beta-cholestane-3alpha,7alpha-diol + H+ + NADPH + O2 → 5beta-cholestane-3alpha,7alpha,26-triol + H2O + NADP+ | mitochondria | 1.14.13.15 | CYP27A1 | 1708392, 2019602, 9660774
Cholestanetriol 26-Monooxygenase | 5beta-cholestane-3alpha,7alpha,26-triol + NADP+ → 3alpha,7alpha-dihydroxy-5beta-cholestan-26-al + H+ + NADPH | mitochondria | 1.14.13.15 | CYP27A1 | 1708392, 9660774
HMR_1693 | 3alpha,7alpha-dihydroxy-5beta-cholestan-26-al + NADPH + O2 → 3alpha,7alpha-dihydroxy-5beta-cholestanate + H2O + NADP+ | mitochondria | 1.14.13.15 | CYP27A1 | 1708392, 9660774
RE1807 | 3alpha,7alpha-dihydroxy-5beta-cholestan-26-al + H2O + NADP+ ⇌ 3alpha,7alpha-dihydroxy-5beta-cholestanate + 2 H+ + NADPH | mitochondria | 1.14.13.67 | CYP27A1 | 9660774
RE1804M | 5beta-cholestane-3alpha,7alpha,26-triol + NAD+ ⇌ 3alpha,7alpha-dihydroxy-5beta-cholestan-26-al + H+ + NADH | mitochondria | 1.5.3.11 | CYP27A1 | 9660774
5-Beta-Cytochrome P450, Family 27, Subfamily A, Polypeptide 1 | 5beta-cholestane-3alpha,7alpha,26-triol + H+ + NADPH + O2 → 3alpha,7alpha-dihydroxy-5beta-cholestan-26-al + 2 H2O + NADP+ | mitochondria | 1.14.13.15 | CYP27A1 | -
HMR_1687 | 5beta-cholestane-3alpha,7alpha-diol + H+ + NADPH + O2 → 5beta-cholestane-3alpha,7alpha,27-triol + H2O + NADP+ | mitochondria | 1.14.15.15 | CYP27A1 | 11454857
HMR_1689 | 5beta-cholestane-3alpha,7alpha,27-triol + NAD+ → 3alpha,7alpha-dihydroxy-5beta-cholestan-27-al + H+ + NADH | mitochondria | 1.14.15.15 | CYP27A1 | 9660774
HMR_1691 | 3alpha,7alpha-dihydroxy-5beta-cholestan-27-al + H2O + NADP+ → 3alpha,7alpha-dihydroxy-5beta-cholestanate + 2 H+ + NADPH | mitochondria | 1.14.13.15 | CYP27A1 | 9660774
HMR_1699 | 3alpha,7alpha-dihydroxy-5beta-cholestanate + ATP + CoA → 25(R)DHCA-CoA + AMP + PPi | endoplasmic reticulum | 6.2.1.28, 6.2.1.7 | SLC27A2 or SLC27A5 | 10198260, 12543708, 3183523
HMR_1700 | 3alpha,7alpha-dihydroxy-5beta-cholestanate + ATP + CoA → 25(R)DHCA-CoA + AMP + PPi | peroxisome | 6.2.1.28, 6.2.1.7 | SLC27A2 or SLC27A5 | 10198260, 12543708, 3183523
Propionyl Coenzyme A C2-Trimethyltridecanoyltransferase | 25(R)DHCA-CoA + CoA + O2 → chenodeoxycholoyl-CoA + H2O + propanoyl-CoA | peroxisome | 2.3.1.154 | SCP2 | 10706581
HMR_1716 | chenodeoxycholoyl-CoA + H2O → chenodiol + CoA + H+ | peroxisome | 3.1.2.2 | ACOT7 or ENSMMUG00000006855 or BAAT | 11673457, 11454857, 10944470, 10817395
HMR_1720 | chenodeoxycholoyl-CoA + taurine → CoA + taurochenodeoxycholate | peroxisome | 2.3.1.65 | BAAT | 12810727, 6884990
Bile Acid Coenzyme A: Amino Acid N-Acyltransferase | chenodeoxycholoyl-CoA + glycine → CoA + glycochenodeoxycholate | peroxisome | 2.3.1.65 | BAAT | -
HMR_1704 | 25(S)DHCA-CoA + O2 → 3alpha,7alpha-dihydroxy-5beta-cholest-24-enoyl-CoA + H2O2 | peroxisome | 1.17.99.3 | ACOX2 | 8943006, 8387517
3Alpha, 7Alpha, 12Alpha-Trihydroxy-5Beta-Cholest-24-Enoyl Coenzyme A Hydratase | 3alpha,7alpha-dihydroxy-5beta-cholest-24-enoyl-CoA + H2O → (24R,25R)3alpha,7alpha,24-trihydroxy-5beta-cholestanoyl-CoA | peroxisome | 4.2.1.107 | ACAA1 and ENSMMUG00000017685 and EHHADH | 8902629
HMR_1708 | (24R,25R)3alpha,7alpha,24-trihydroxy-5beta-cholestanoyl-CoA + NAD+ → 3alpha,7alpha-dihydroxy-24-oxo-5beta-cholestanoyl coa + H+ + NADH | peroxisome | 4.2.1.107 | ACAA1 and ENSMMUG00000017685 and EHHADH | 8902629
HMR_1710 | 3alpha,7alpha-dihydroxy-24-oxo-5beta-cholestanoyl coa + CoA → chenodeoxycholoyl-CoA + propanoyl-CoA | peroxisome | 2.3.1.176, 2.3.1.154 | ACAA1 or MYO5B or SCP2 | 1703300, 10706581
Hydroxysteroid (17-Beta) Dehydrogenase 4 | (24R,25R)3alpha,7alpha,24-trihydroxy-5beta-cholestanoyl-CoA + 2 H+ + 2 NADPH + O2 → 3alpha,7alpha-dihydroxy-5beta-cholest-24-enoyl-CoA + 3 H2O + 2 NADP+ | peroxisome | - | ENSMMUG00000017685 | -

Subsystem: Bile acid biosynthesis